A KEGG organism pathway
Organism: Turneriella parva (Prokaryotes > Bacteria > Spirochaetota > Turneriella)
Genes are placed on KEGG's reference pathway by orthology. The organism may not use every step.

[Reactions]
* Apo-[acyl-carrier protein] => Acyl-carrier protein. CoA + Apo-[acyl-carrier protein] <=> Adenosine 3',5'-bisphosphate + Acyl-carrier protein (R01625, EC 2.7.8.7). Catalysed by holo-[acyl-carrier protein] synthase: Turpa_2579.

This pathway is Mycolic acid biosynthesis - Turneriella parva.
KEGG pathway tpx00074
Class: Metabolism > Lipid metabolism
